Organism: Triticum turgidum
Source: MapMan bin assignment (PLAZA 5.0)

Genes assigned to this bin (2):
- TRITD7Bv1G053830
- TRITD7Av1G078810

MapMan bin: Protein modification > phosphorylation > protein serine/threonine phosphatase superfamily > PPP Fe-Zn-dependent phosphatase families > PP4-class phosphatase complex > regulatory component PP4R2L
Identifier: 18.4.25.1.3.2
Parent bin: Protein modification > phosphorylation > protein serine/threonine phosphatase superfamily > PPP Fe-Zn-dependent phosphatase families > PP4-class phosphatase complex
